# Styrene degradation - Amycolatopsis mediterranei S699
KEGG pathway amm00643
Organism: Amycolatopsis mediterranei S699 (Prokaryotes > Bacteria > Actinomycetota > Amycolatopsis)
Derived from the reference map by orthology, which does not show that the pathway is active here.
Class: Metabolism > Xenobiotics biodegradation and metabolism

Reactions
Homogentisate => 4-Maleylacetoacetate. Homogentisate + Oxygen <=> 4-Maleylacetoacetate (R02519, EC 1.13.11.5). Catalysed by homogentisate 1,2-dioxygenase: hmgA (AMES_0154).
4-Fumarylacetoacetate => Fumarate + Acetoacetate. Acetoacetate + Fumarate <=> 4-Fumarylacetoacetate + H2O (R01364, EC 3.7.1.2). Catalysed by fumarylacetoacetase: AMES_2942.
Acrylic acid => Propenoyl-CoA. Acetyl-CoA + Acrylic acid <=> Acetate + Propenoyl-CoA (R05509, EC 2.8.3.12). Catalysed by glutaconate CoA-transferase, subunit A: gctA (AMES_1843); glutaconate CoA-transferase, subunit B: gctB (AMES_1844).
Acrylamide => Acrylic acid. Acrylic acid + Ammonia <=> Acrylamide + H2O (R05551, EC 3.5.1.4). Catalysed by amidase: amiE (AMES_5753), amiE (AMES_7262), amiE (AMES_0410), amiE (AMES_1214), AMES_4175.
3-Vinylcatechol => 2-Hydroxy-6-oxoocta-2,4,7-trienoate. 3-Vinylcatechol + Oxygen <=> 2-Hydroxy-6-oxoocta-2,4,7-trienoate (R05404, EC 1.13.11.2). Catalysed by catechol 2,3-dioxygenase: AMES_7202.
2-Phenylacetamide => Phenylacetic acid. 2-Phenylacetamide + H2O <=> Phenylacetic acid + Ammonia (R02540, EC 3.5.1.4). Catalysed by amidase: amiE, AMES_4175.
